Organism: Pseudothermotoga hypogea DSM 11164 = NBRC 106472. Proteins placed by automatic annotation (unreviewed entries).

Sub-pathway: IMP from hypoxanthine
Step 1 of 1: hypoxanthine phosphoribosyltransferase (EC 2.4.2.8). Genes: AJ81_05815 (A0A0X1KRE1)
  GMP + diphosphate = guanine + 5-phospho-alpha-D-ribose 1-diphosphate [RHEA:25424]
  IMP + diphosphate = hypoxanthine + 5-phospho-alpha-D-ribose 1-diphosphate [RHEA:17973]

Pathway: IMP biosynthesis via salvage pathway (purine metabolism) in Pseudothermotoga hypogea DSM 11164 = NBRC 106472.
